DNA Replication

Organism: Mus musculus
Source: Reactome R-MMU-69306; GO: DNA-templated DNA replication (GO:0006261)

Inferred computationally, by protein orthology, from the curated human pathway; names of forms and residue numbers follow that pathway's proteins.

Evidence (PubMed): 11257218, 1579437, 8223461, 10966477, 1536007, 12045100

Contains the pathways:
- Strand-asynchronous mitochondrial DNA replication
- Synthesis of DNA
- DNA Replication Pre-Initiation

Members (sub-pathways included) (118): Adrm1, Anapc1, Anapc10, Anapc11, Anapc15, Anapc16, Anapc2, Anapc4, Anapc5, Anapc7, Ccna1, Ccna2, Ccne1, Ccne2, Cdc16, Cdc23, Cdc26, Cdc27, Cdc45, Cdc6, Cdc7, Cdk2, Cdt1, Cul1, Dbf4, Dna2, Fen1, Fzr1, Gins1, Gins2, Gins3, Gins4, Gmnn, Kpna1, Kpna6, Kpnb1, Lig1, Mcm10, Mcm2, Mcm3, Mcm4, Mcm5, Mcm6, Mcm7, Mcm8, Orc1, Orc2, Orc3, Orc4, Orc5, Orc6, Pcna, Pola1, Pola2, Pold1, Pold2, Pold3, Pold4, Pole, Pole2, Pole3, Pole4, Polg, Polg2, Polrmt, Prim1, Prim2, Psma1, Psma2, Psma3, Psma4, Psma5, Psma6, Psma7, Psmb1, Psmb2, Psmb3, Psmb4, Psmb5, Psmb6, Psmb7, Psmc1, Psmc2, Psmc3, Psmc4, Psmc5, Psmc6, Psmd1, Psmd11, Psmd12, Psmd13, Psmd14, Psmd2, Psmd3, Psmd6, Psmd7, Psmd8, Rbx1, Rfc1, Rfc2, Rfc3, Rfc4, Rfc5, Rpa1, Rpa2, Rpa3, Rps27a, Skp1, Skp2, Ssbp1, Twnk, Uba52, Ubb, Ubc, Ube2c, Ube2d1, Ube2e1, Ube2s